Organism: Streptomyces scabichelini. Proteins placed by automatic annotation (unreviewed entries).

Other members. Genes: prcB (G5C60_21560, A0A6G4V7M4), pafA (G5C60_21580, A0A6G4V7U1), pup (G5C60_21550, A0A6G4V8C6), prcA (G5C60_21565, A0A6G4V8G2), prcB (G5C60_42690, A0A6G4VIZ3)

Pathway: proteasomal Pup-dependent pathway (protein degradation) in Streptomyces scabichelini.
